Pathway: Homologous recombination - Pectinophora gossypiella (pink bollworm)
KEGG pathway pgw03440
Organism: Pectinophora gossypiella (pink bollworm) (Eukaryotes > Animals > Insects > Lepidoptera)
Derived from the reference map by orthology, which does not show that the pathway is active here.
Class: Genetic Information Processing > Replication and repair

Homologous recombination (HR) is essential for the accurate repair of DNA double-strand breaks (DSBs), potentially lethal lesions. HR takes place in the late S-G2 phase of the cell cycle and involves the generation of a single-stranded region of DNA, followed by strand invasion, formation of a Holliday junction, DNA synthesis using the intact strand as a template, branch migration and resolution. It is investigated that RecA/Rad51 family proteins play a central role. The breast cancer susceptibility protein Brca2 and the RecQ helicase BLM (Bloom syndrome mutated) are tumor suppressors that maintain genome integrity, at least in part, through HR.

Interactions and regulation (reference wiring, genes placed by orthology)
* rad50 binds mre11.
* 126369430 [BABAM] binds 126366862 [BRE], 126367693 [BRCC3] and 126371139 [FAM175A].

Genes
* mtSSB (126366093): single-stranded DNA-binding protein, mitochondrial [K03111]
* rad50 (126372064): DNA repair protein RAD50 [K10866; EC 3.6.-.-]
* mre11 (126382363): double-strand break repair protein MRE11 [K10865]
* tefu (126367248): serine-protein kinase ATM isoform X1 [K04728; EC 2.7.11.1]
* 126378881: BRCA1-associated RING domain protein 1-like [K10683]
* 126376202: Fanconi anemia group J protein homolog isoform X1 [K15362; EC 5.6.2.3]
* 126371139: BRISC complex subunit FAM175B-like [K20774]
* 126369430: BRISC and BRCA1-A complex member 1-like [K20776]
* 126366862: BRISC and BRCA1-A complex member 2-like [K12173]
* 126367693: lys-63-specific deubiquitinase BRCC36-like [K11864; EC 3.4.19.-]
* RpA-70 (126372042): replication protein [K07466]
* RPA2 (126372028): replication protein [K10739]
* spn-A (126375139): DNA repair protein RAD51 homolog 1 [K04482]
* 126379885: DNA repair protein RAD51 homolog 3-like isoform X1 [K10870]
* Rad51D (126367241): DNA repair protein RAD51 homolog 4 isoform X1 [K10871]
* 126375012: DNA repair protein XRCC3 [K10880]
* okr (126376209): DNA repair and recombination protein RAD54-like [K10875; EC 5.6.2.-]
* PolD1 (126367251): DNA polymerase delta catalytic subunit [K02327; EC 2.7.7.7]
* PolD2 (126372414): DNA polymerase delta subunit 2 [K02328]
* 126370075: DNA polymerase delta subunit 3-like [K03504]
* Blm (126370648): Bloom syndrome protein homolog [K10901; EC 5.6.2.4]
* Top3alpha (126369180): DNA topoisomerase 3-alpha [K03165; EC 5.6.2.1]
* Top3beta (126375465): DNA topoisomerase 3-beta-1 [K03165; EC 5.6.2.1]
* mus81 (126371231): crossover junction endonuclease MUS81 [K08991; EC 3.1.22.-]
* mms4 (126376290): crossover junction endonuclease EME1 [K10882; EC 3.1.22.-]
